MapMan bin: Protein biosynthesis > aminoacyl-tRNA synthetase activities > glycine-tRNA ligase
Species: Lotus japonicus
Database: MapMan bin assignment (PLAZA 5.0)
Identifier: 17.2.9
Parent bin: Protein biosynthesis > aminoacyl-tRNA synthetase activities

Genes assigned to this bin (2):
- Lj1g0018511
- Lj3g0007750
